MapMan bin: Solute transport > carrier-mediated transport > BART superfamily
Species: Punica granatum
Database: MapMan bin assignment (PLAZA 5.0)
Identifier: 24.2.5
Parent bin: Solute transport > carrier-mediated transport
Child terms with annotated genes: Solute transport > carrier-mediated transport > BART superfamily > BASS family (6); Solute transport > carrier-mediated transport > BART superfamily > AEC family (24)

Solute transport > carrier-mediated transport > BART superfamily > BASS family (6):
- PGR031G3430
- PGR042G3659
- PGR044G2170
- PGR102G2753
- PGR142G1561
- PGR142G1792

Solute transport > carrier-mediated transport > BART superfamily > AEC family (24):
- PGR004G1380
- PGR031G0005
- PGR031G0997
- PGR031G1829
- PGR031G1834
- PGR031G2365
- PGR031G2931
- PGR042G0523
- PGR042G1070
- PGR044G1045
- PGR044G2399
- PGR083G0012
- PGR102G1873
- PGR102G2258
- PGR119G0282
- PGR119G0524
- PGR119G0613
- PGR119G0706
- PGR119G1404
- PGR119G1797
- PGR119G1805
- PGR119G2522
- PGR142G1765
- PGR142G3316
